One subsystem of 16bestgem Saccharina japonica, a genome-scale metabolic model of Saccharina japonica: 3 reactions and 16 genes.

- palmitoyl-CoA + L-serine + H+ => 3-dehydrosphinganine + CO2 + coenzyme A in the cytosol. Palmitoyl-CoA:L-serine C-palmitoyltransferase (decarboxylating), encoded by (SJ01690 and SJ01689) or (SJ13300) or (SJ05058 and SJ01690 and SJ01689) or (SJ01689) or (SJ01690) or (SJ05970 and SJ01118 and SJ11530 and SJ03547 and SJ04488 and SJ21303 and SJ17103 and SJ06020).
- 3-dehydrosphinganine + NADPH + H+ => sphinganine + NADP+ in the cytosol. Sphinganine:NADP+ 3-oxidoreductase, encoded by (SJ12778) or (SJ16464).
- an acyl-CoA + sphinganine => a dihydroceramide + coenzyme A + H+ in the cytosol. RXN-7792, encoded by (SJ06297) or (SJ05256).

Subsystem: ceramide de novo biosynthesis